Organism: Aurantimonas aggregata. Proteins placed by automatic annotation (unreviewed entries).

Sub-pathway: CoA from (R)-pantothenate
Step 1 of 5: pantothenate kinase (EC 2.7.1.33). Genes: coaA (GTW51_17015, A0A6L9MKZ4)
  (R)-pantothenate + ATP = (R)-4'-phosphopantothenate + ADP + H(+) [RHEA:16373]
Step 3 of 5: phosphopantothenoylcysteine decarboxylase (EC 4.1.1.36); phosphopantothenate--cysteine ligase (CTP) (EC 6.3.2.5). Genes: coaBC (GTW51_06365, A0A6L9MEM2)
  N-[(R)-4-phosphopantothenoyl]-L-cysteine + H(+) = (R)-4'-phosphopantetheine + CO2 [RHEA:16793]
  (R)-4'-phosphopantothenate + L-cysteine + CTP = N-[(R)-4-phosphopantothenoyl]-L-cysteine + CMP + diphosphate + H(+) [RHEA:19397]
Step 4 of 5: pantetheine-phosphate adenylyltransferase (EC 2.7.7.3). Genes: coaD (GTW51_15890, A0A6L9MK17)
  (R)-4'-phosphopantetheine + ATP + H(+) = 3'-dephospho-CoA + diphosphate [RHEA:19801]
Step 5 of 5: dephospho-CoA kinase (EC 2.7.1.24). Genes: coaE (GTW51_16940, A0A6L9MLM3)
  3'-dephospho-CoA + ATP = ADP + CoA + H(+) [RHEA:18245]

Pathway: coenzyme A biosynthesis (cofactor biosynthesis) in Aurantimonas aggregata.
